Organism: Malaciobacter molluscorum LMG 25693. Proteins placed by automatic annotation (unreviewed entries).

Member: glucose-6-phosphate isomerase (EC 5.3.1.9). Genes: pgi (CPU12_11620, A0A2G1DFF8)
  alpha-D-glucose 6-phosphate = beta-D-fructose 6-phosphate [RHEA:11816]
Member: triose-phosphate isomerase (EC 5.3.1.1). Genes: tpiA (CPU12_11995, A0A2G1DF48)
  D-glyceraldehyde 3-phosphate = dihydroxyacetone phosphate [RHEA:18585]
Member: phosphoenolpyruvate carboxykinase (ATP) (EC 4.1.1.49). Genes: pckA (CPU12_06690, A0A2G1DI20)
  oxaloacetate + ATP = phosphoenolpyruvate + ADP + CO2 [RHEA:18617]

Pathway: gluconeogenesis (carbohydrate biosynthesis) in Malaciobacter molluscorum LMG 25693.
